Organism: Niallia endozanthoxylica. Proteins placed by automatic annotation (unreviewed entries).

Other members. Genes: lspA (F4V44_08665, A0A5J5HW65)

Pathway: lipoprotein biosynthesis (signal peptide cleavage) (protein modification) in Niallia endozanthoxylica.
